AMP biosynthesis via de novo pathway in Capnocytophaga endodontalis

Class: Purine metabolism. Proteins placed by automatic annotation (unreviewed entries).

Sub-pathway: AMP from IMP
Step 1 of 2: adenylosuccinate synthase (EC 6.3.4.4). Genes: purA (CBG49_06585, A0A1Z4BND2)
  IMP + L-aspartate + GTP = N(6)-(1,2-dicarboxyethyl)-AMP + GDP + phosphate + 2 H(+) [RHEA:15753]
Step 2 of 2: adenylosuccinate lyase (EC 4.3.2.2). Genes: CBG49_14885 (A0A1Z4BSJ1)
  (2S)-2-[5-amino-1-(5-phospho-beta-D-ribosyl)imidazole-4-carboxamido]succinate = 5-amino-1-(5-phospho-beta-D-ribosyl)imidazole-4-carboxamide + fumarate [RHEA:23920]
  N(6)-(1,2-dicarboxyethyl)-AMP = fumarate + AMP [RHEA:16853]
